AGORA2 Cutibacterium acnes ERR2221340: Pyrimidine catabolism
Organism: Cutibacterium acnes ERR2221340
11 reactions and 9 genes.

1. DCMP Deaminase (DCMPDA), EC 3.5.4.12
   dCMP + H2O + H+ ⇌ dUMP + Ammonium  (cytosol)
   Genes: ERR2221340.contigs.RAST.CDS.302

2. 5-Nucleotidase (dUMP) (NTD1), EC 3.1.3.5, 3.1.3.89
   dUMP + H2O → Deoxyuridine + phosphate  (cytosol)
   Genes: ERR2221340.contigs.RAST.CDS.931 or ERR2221340.contigs.RAST.CDS.929 or ERR2221340.contigs.RAST.CDS.932 or ERR2221340.contigs.RAST.CDS.930

3. DUTP Diphosphatase (DUTPDP), EC 3.6.1.-, 3.6.1.23, 3.6.1.9
   dUTP + H2O → dUMP + H+ + Diphosphate  (cytosol)
   Genes: ERR2221340.contigs.RAST.CDS.2076

4. 5-Nucleotidase (dCMP) (NTD3), EC 3.1.3.5, 3.1.3.89
   dCMP + H2O → Deoxycytidine + phosphate  (cytosol)
   Genes: ERR2221340.contigs.RAST.CDS.930 or ERR2221340.contigs.RAST.CDS.931 or ERR2221340.contigs.RAST.CDS.929 or ERR2221340.contigs.RAST.CDS.932

5. Deoxycytidine Deaminase (DCYTD), EC 3.5.4.5
   Deoxycytidine + H2O + H+ → Deoxyuridine + Ammonium  (cytosol)
   Genes: ERR2221340.contigs.RAST.CDS.94

6. 5-Nucleotidase (CMP) (NTD4), EC 3.1.3.5, 3.1.3.91
   CMP + H2O → Cytidine + phosphate  (cytosol)
   Genes: ERR2221340.contigs.RAST.CDS.930 or ERR2221340.contigs.RAST.CDS.929 or ERR2221340.contigs.RAST.CDS.931 or ERR2221340.contigs.RAST.CDS.932

7. Cytidine Deaminase (CYTD), EC 3.5.4.5
   Cytidine + H2O + H+ → Ammonium + Uridine  (cytosol)
   Genes: ERR2221340.contigs.RAST.CDS.94

8. 5-Nucleotidase (dTMP) (NTD5), EC 3.1.3.35, 3.1.3.5, 3.1.3.89
   dTMP + H2O → phosphate + Thymidine  (cytosol)
   Genes: ERR2221340.contigs.RAST.CDS.930 or ERR2221340.contigs.RAST.CDS.929 or ERR2221340.contigs.RAST.CDS.931 or ERR2221340.contigs.RAST.CDS.932

9. Thymidine Phosphorylase (TMDPP), EC 2.4.2.2, 2.4.2.4
   phosphate + Thymidine ⇌ 2-Deoxy-D-ribose 1-phosphate + Thymine  (cytosol)
   Genes: ERR2221340.contigs.RAST.CDS.1743

10. P1,P4-Bis(5-nucleosyl)-tetraphosphate nucleotidohydrolase (UP4GH), EC 3.6.1.17
   H2O + P1,P4-Bis(5-uridyl) tetraphosphate; UppppU ⇌ 2 H+ + UMP + UTP  (cytosol)
   Genes: ERR2221340.contigs.RAST.CDS.1735

11. 5-Nucleotidase (UMP) (NTD2), EC 3.1.3.5
   H2O + UMP → phosphate + Uridine  (cytosol)
   Genes: ERR2221340.contigs.RAST.CDS.929 or ERR2221340.contigs.RAST.CDS.931 or ERR2221340.contigs.RAST.CDS.932 or ERR2221340.contigs.RAST.CDS.930

Genes: ERR2221340.contigs.RAST.CDS.94, ERR2221340.contigs.RAST.CDS.302, ERR2221340.contigs.RAST.CDS.2076, ERR2221340.contigs.RAST.CDS.931, ERR2221340.contigs.RAST.CDS.929, ERR2221340.contigs.RAST.CDS.932, ERR2221340.contigs.RAST.CDS.930, ERR2221340.contigs.RAST.CDS.1743, ERR2221340.contigs.RAST.CDS.1735